# Coenzyme metabolism > iron-sulfur cluster assembly machinery > mitochondrial ISC system

Organism: Durio zibethinus
Source: MapMan bin assignment (PLAZA 5.0)

Coenzyme metabolism > iron-sulfur cluster assembly machinery > mitochondrial ISC system > assembly phase (10):
- Duzib084G0757
- Duzib106G1347
- Duzib128G0685
- Duzib147G0087
- Duzib150G1495
- Duzib168G1040
- Duzib168G1223
- Duzib187G1710
- Duzib205G1485
- Duzib248G0701

Coenzyme metabolism > iron-sulfur cluster assembly machinery > mitochondrial ISC system > transfer phase (9):
Duzib052G0770, Duzib084G0179, Duzib128G0508, Duzib128G1248, Duzib132G0431, Duzib133G1201, Duzib138G0205, Duzib147G0818, Duzib205G1463

Coenzyme metabolism > iron-sulfur cluster assembly machinery > mitochondrial ISC system > export machinery (2):
Duzib052G0352 Duzib168G2364

Identifier: 7.11.2
Parent bin: Coenzyme metabolism > iron-sulfur cluster assembly machinery
Child terms with annotated genes: Coenzyme metabolism > iron-sulfur cluster assembly machinery > mitochondrial ISC system > assembly phase (10); Coenzyme metabolism > iron-sulfur cluster assembly machinery > mitochondrial ISC system > transfer phase (9); Coenzyme metabolism > iron-sulfur cluster assembly machinery > mitochondrial ISC system > export machinery (2)
